Pathway: Glycolysis / Gluconeogenesis - Vibrio sabulosilitoris MAO6
KEGG pathway vsb00010
Organism: Vibrio sabulosilitoris MAO6
The steps and any description are KEGG's general ones. This genome's genes are matched to them by orthology.
Only part of this genome's gene assignments is listed here.
Class: Metabolism > Carbohydrate metabolism

Glycolysis is the process of converting glucose into pyruvate and generating small amounts of ATP (energy) and NADH (reducing power). It is a central pathway that produces important precursor metabolites: six-carbon compounds of glucose-6P and fructose-6P and three-carbon compounds of glycerone-P, glyceraldehyde-3P, glycerate-3P, phosphoenolpyruvate, and pyruvate. Acetyl-CoA, another important precursor metabolite, is produced by oxidative decarboxylation of pyruvate. When the enzyme genes of this pathway are examined in completely sequenced genomes, the reaction steps of three-carbon compounds from glycerone-P to pyruvate form a conserved core module, which is found in almost all organisms and which sometimes contains operon structures in bacterial genomes. Gluconeogenesis is a synthesis pathway of glucose from noncarbohydrate precursors. It is essentially a reversal of glycolysis with minor variations of alternative paths.

## Pyruvate oxidation, pyruvate => acetyl-CoA (module M00307, complete in this genome)
(1) Pyruvate + Thiamin diphosphate => 2-(alpha-Hydroxyethyl)thiamine diphosphate. Pyruvate + Thiamin diphosphate <=> 2-(alpha-Hydroxyethyl)thiamine diphosphate + CO2 (R00014, EC 1.2.4.1). Catalysed by pyruvate dehydrogenase E1 component: aceE (MAO6_08570).
(2) 2-(alpha-Hydroxyethyl)thiamine diphosphate + Enzyme N6-(lipoyl)lysine <=> [Dihydrolipoyllysine-residue acetyltransferase] S-acetyldihydrolipoyllysine + Thiamin diphosphate (R03270, EC 1.2.4.1). Catalysed by pyruvate dehydrogenase E1 component: aceE.
(3) [Dihydrolipoyllysine-residue acetyltransferase] S-acetyldihydrolipoyllysine <=> Acetyl-CoA + Enzyme N6-(dihydrolipoyl)lysine. Acetyl-CoA + Enzyme N6-(dihydrolipoyl)lysine <=> CoA + [Dihydrolipoyllysine-residue acetyltransferase] S-acetyldihydrolipoyllysine (R02569, EC 2.3.1.12). Catalysed by pyruvate dehydrogenase E2 component (dihydrolipoyllysine-residue acetyltransferase): aceF (MAO6_08580).
- Alternative to steps 1-3: Pyruvate => Acetyl-CoA. Pyruvate + CoA + NAD+ <=> Acetyl-CoA + CO2 + NADH + H+ (R00209, EC 1.2.1.104). Catalysed by pyruvate dehydrogenase E1 component: aceE; dihydrolipoyl dehydrogenase: MAO6_06240, lpdA_1 (MAO6_08590); pyruvate dehydrogenase E2 component (dihydrolipoyllysine-residue acetyltransferase): aceF.
(4) Enzyme N6-(dihydrolipoyl)lysine <=> Enzyme N6-(lipoyl)lysine. Enzyme N6-(dihydrolipoyl)lysine + NAD+ <=> Enzyme N6-(lipoyl)lysine + NADH + H+ (R07618, EC 1.8.1.4). Catalysed by dihydrolipoyl dehydrogenase: MAO6_06240, lpdA_1.

## Further reactions
- D-Fructose 6-phosphate => D-Fructose 1,6-bisphosphate. ATP + D-Fructose 6-phosphate <=> ADP + D-Fructose 1,6-bisphosphate (R00756, EC 2.7.1.11). Catalysed by 6-phosphofructokinase 1: pfkA (MAO6_01490).
- Glycerone phosphate <=> D-Glyceraldehyde 3-phosphate. D-Glyceraldehyde 3-phosphate <=> Glycerone phosphate (R01015, EC 5.3.1.1). Catalysed by triosephosphate isomerase (TIM): tpiA (MAO6_06470).
- D-Glyceraldehyde 3-phosphate <=> 3-Phospho-D-glyceroyl phosphate. D-Glyceraldehyde 3-phosphate + Orthophosphate + NAD+ <=> 3-Phospho-D-glyceroyl phosphate + NADH + H+ (R01061, EC 1.2.1.12). Catalysed by glyceraldehyde 3-phosphate dehydrogenase (phosphorylating): gap (MAO6_14450).
- Phosphoenolpyruvate => Pyruvate. ATP + Pyruvate <=> ADP + Phosphoenolpyruvate (R00200, EC 2.7.1.40). Catalysed by pyruvate kinase: pykF (MAO6_07830).
- D-Fructose 1,6-bisphosphate => D-Fructose 6-phosphate. D-Fructose 1,6-bisphosphate + H2O <=> D-Fructose 6-phosphate + Orthophosphate (R00762, EC 3.1.3.11). Catalysed by fructose-1,6-bisphosphatase II: glpX (MAO6_03210).
- Acetate => Acetyl-CoA. ATP + Acetate + CoA <=> AMP + Diphosphate + Acetyl-CoA (R00235, EC 6.2.1.1). Catalysed by acetyl-CoA synthetase: acs (MAO6_01680).
- Ethanol <=> Acetaldehyde. Ethanol + NAD+ <=> Acetaldehyde + NADH + H+ (R00754, EC 1.1.1.1). Catalysed by acetaldehyde dehydrogenase / alcohol dehydrogenase: adhE (MAO6_25000).
- D-Glucose 1-phosphate <=> alpha-D-Glucose 6-phosphate (R00959, EC 5.4.2.2). Catalysed by phosphoglucomutase: pgm (MAO6_26800).
- D-Glucose => alpha-D-Glucose 6-phosphate. Protein N(pi)-phospho-L-histidine + D-Glucose <=> Protein histidine + alpha-D-Glucose 6-phosphate (R02738, EC 2.7.1.199). Catalysed by sugar PTS system EIIA component: crr (MAO6_27160); glucose PTS system EIICB or EIICBA component: ptsG (MAO6_13240).
- Salicin => Salicin 6-phosphate. Protein N(pi)-phospho-L-histidine + Salicin <=> Protein histidine + Salicin 6-phosphate (R04394, EC 2.7.1.-). Catalysed by sugar PTS system EIIA component: crr.
- Arbutin => Arbutin 6-phosphate. Protein N(pi)-phospho-L-histidine + Arbutin <=> Protein histidine + Arbutin 6-phosphate (R05132, EC 2.7.1.-). Catalysed by sugar PTS system EIIA component: crr.

## Modules complete in this genome
- Pyruvate oxidation, pyruvate => acetyl-CoA (M00307)
